FMN biosynthesis in Janibacter cremeus

Class: Cofactor biosynthesis. Proteins placed by automatic annotation (unreviewed entries).

Sub-pathway: FMN from riboflavin (ATP route)
Step 1 of 1: riboflavin kinase (EC 2.7.1.26); FAD synthase (EC 2.7.7.2). Genes: BJY20_000500 (A0A852VN60)
  riboflavin + ATP = FMN + ADP + H(+) [RHEA:14357]
  FMN + ATP + H(+) = FAD + diphosphate [RHEA:17237]
